L-histidine biosynthesis in Diaporthe ampelina

Class: Amino-acid biosynthesis. Proteins placed by automatic annotation (unreviewed entries).

Sub-pathway: L-histidine from 5-phospho-alpha-D-ribose 1-diphosphate
Step 1 of 9: ATP phosphoribosyltransferase (EC 2.4.2.17). Genes: UCDDA912_g02858 (A0A0G2IBY9)
  1-(5-phospho-beta-D-ribosyl)-ATP + diphosphate = 5-phospho-alpha-D-ribose 1-diphosphate + ATP [RHEA:18473]
Step 3 of 9: phosphoribosyl-AMP cyclohydrolase (EC 3.5.4.19); phosphoribosyl-ATP diphosphatase (EC 3.6.1.31); histidinol dehydrogenase (EC 1.1.1.23). Genes: UCDDA912_g09802 (A0A0G2F7T3)
  1-(5-phospho-beta-D-ribosyl)-5'-AMP + H2O = 1-(5-phospho-beta-D-ribosyl)-5-[(5-phospho-beta-D-ribosylamino)methylideneamino]imidazole-4-carboxamide [RHEA:20049]
  1-(5-phospho-beta-D-ribosyl)-ATP + H2O = 1-(5-phospho-beta-D-ribosyl)-5'-AMP + diphosphate + H(+) [RHEA:22828]
  L-histidinol + 2 NAD(+) + H2O = L-histidine + 2 NADH + 3 H(+) [RHEA:20641]
Step 4 of 9: 1-(5-phosphoribosyl)-5-[(5-phosphoribosylamino)methylideneamino]imidazole-4-carboxamide isomerase (EC 5.3.1.16). Genes: UCDDA912_g00588 (A0A0G2FZ44)
  1-(5-phospho-beta-D-ribosyl)-5-[(5-phospho-beta-D-ribosylamino)methylideneamino]imidazole-4-carboxamide = 5-[(5-phospho-1-deoxy-D-ribulos-1-ylimino)methylamino]-1-(5-phospho-beta-D-ribosyl)imidazole-4-carboxamide [RHEA:15469]
Step 5 of 9: imidazole glycerol-phosphate synthase (EC 4.3.2.10); glutaminase (EC 3.5.1.2). Genes: UCDDA912_g06403 (A0A0G2HF01)
  5-[(5-phospho-1-deoxy-D-ribulos-1-ylimino)methylamino]-1-(5-phospho-beta-D-ribosyl)imidazole-4-carboxamide + L-glutamine = D-erythro-1-(imidazol-4-yl)glycerol 3-phosphate + 5-amino-1-(5-phospho-beta-D-ribosyl)imidazole-4-carboxamide + L-glutamate + H(+) [RHEA:24793]
  L-glutamine + H2O = L-glutamate + NH4(+) [RHEA:15889]
Step 6 of 9: imidazoleglycerol-phosphate dehydratase (EC 4.2.1.19). Genes: UCDDA912_g06955 (A0A0G2FG29)
  D-erythro-1-(imidazol-4-yl)glycerol 3-phosphate = 3-(imidazol-4-yl)-2-oxopropyl phosphate + H2O [RHEA:11040]
Step 8 of 9: histidinol-phosphatase (EC 3.1.3.15). Genes: UCDDA912_g05831 (A0A0G2FJE6)
  L-histidinol phosphate + H2O = L-histidinol + phosphate [RHEA:14465]
Step 9 of 9: histidinol dehydrogenase (EC 1.1.1.23). Genes: UCDDA912_g10179 (A0A0G2F6Q7)
  L-histidinol + 2 NAD(+) + H2O = L-histidine + 2 NADH + 3 H(+) [RHEA:20641]
